RNA degradation - Rathayibacter tritici
KEGG pathway rtn03018
Organism: Rathayibacter tritici (Prokaryotes > Bacteria > Actinomycetota > Rathayibacter)
Projected from a reference pathway through KEGG orthologs, so not all of it need apply to this organism.
Only part of this genome's gene assignments is listed here.
Class: Genetic Information Processing > Folding, sorting and degradation

## Genes
- A6122_0721: RNA degradosome polyphosphate kinase [K00937; EC 2.7.4.1]
- A6122_0979: polyribonucleotide nucleotidyltransferase [K00962; EC 2.7.7.8]
- A6122_0822: phosphopyruvate hydratase [K01689; EC 4.2.1.11]
- A6122_1751: transcription termination factor Rho [K03628]
- A6122_0934: hypothetical protein [K03654; EC 5.6.2.4]
- A6122_2501: ATP-dependent DNA helicase RecQ [K03654; EC 5.6.2.4]
- A6122_0747: molecular chaperone GroEL [K04077; EC 5.6.1.7]
- A6122_2716: cold-shock protein [K05592; EC 5.6.2.7]
- A6122_1399: ribonuclease G [K08300; EC 3.1.26.12]
- A6122_1801: polyphosphate kinase 2 [K22468; EC 2.7.4.34]
